# Bacterial secretion system - Shewanella baltica OS195
KEGG pathway sbn03070
Organism: Shewanella baltica OS195 (Prokaryotes > Bacteria > other Gammaproteobacteria > Shewanella)
Derived from the reference map by orthology, which does not show that the pathway is active here.
Class: Environmental Information Processing > Membrane transport

Gram-negative bacteria secrete a wide range of proteins whose functions include biogenesis of organelles, such as pilli and flagella, nutrient acquisition, virulence, and efflux of drugs and other toxins. Six distinct secretion systems have been shown to mediate protein export through the inner and outer membranes of Gram-negative bacteria. These pathways are highly conserved throughout the Gram-negative bacterial species. In Gram-positive bacteria, secreted proteins are commonly translocated across the single membrane by the Sec pathway or the two-arginine (Tat) pathway.

Genes:
Sbal195_0526: outer membrane efflux protein [K12340]
Sbal195_0813: type I secretion outer membrane protein, TolC family [K12340]
Sbal195_2263: type III secretion system needle protein [K03221]
Sbal195_2249: type III secretion outer membrane pore, YscC/HrcC family [K03219]
Sbal195_2266: type III secretion apparatus lipoprotein, YscJ/HrcJ family [K03222]
Sbal195_2278: Yop virulence translocation R [K03226]
Sbal195_2279: type III secretion protein, HrpO family [K03227]
Sbal195_2280: type III secretion protein SpaR/YscT/HrcT [K03228]
Sbal195_2281: type III secretion protein, YscU/HrpY family [K03229]
Sbal195_2273: type III secretion protein, HrcV family [K03230]
Sbal195_2274: ATPase, FliI/YscN family [K03224; EC 7.4.2.8]
Sbal195_2277: hypothetical protein [K03225]
Sbal195_0153: general secretion pathway protein D [K02453]
Sbal195_0152: general secretion pathway protein C [K02452]
Sbal195_0155: general secretion pathway protein F [K02455]
Sbal195_0156: general secretion pathway protein G [K02456]
Sbal195_0157: general secretion pathway protein H [K02457]
Sbal195_0158: general secretion pathway protein I [K02458]
Sbal195_0159: general secretion pathway protein J [K02459]
Sbal195_0160: General secretion pathway protein K [K02460]
Sbal195_0161: general secretion pathway protein L [K02461]
Sbal195_0162: General secretion pathway M protein [K02462]
Sbal195_0154: general secretory pathway protein E [K02454; EC 7.4.2.8]
Sbal195_4703: type II secretion system protein E [K02454; EC 7.4.2.8]
Sbal195_2880: protein-export membrane protein SecD [K03072]
Sbal195_3428: protein-export membrane protein SecD [K03072]
Sbal195_2879: protein-export membrane protein SecF [K03074]
Sbal195_3427: protein-export membrane protein SecF [K03074]
Sbal195_0187: preprotein translocase, SecE subunit [K03073]
Sbal195_3420: preprotein translocase, SecG subunit [K03075]
Sbal195_0220: preprotein translocase, SecY subunit [K03076]
Sbal195_2881: preprotein translocase, YajC subunit [K03210]
Sbal195_4521: 60 kDa inner membrane insertion protein [K03217]
Sbal195_0421: preprotein translocase, SecA subunit [K03070; EC 7.4.2.8]
Sbal195_4295: signal recognition particle-docking protein FtsY [K03110]
Sbal195_0049: protein-export protein SecB [K03071]
Sbal195_1286: signal recognition particle protein [K03106; EC 3.6.5.4]
Sbal195_0428: twin-arginine translocation protein, TatA/E family subunit [K03116]
Sbal195_0427: twin-arginine translocation protein, TatB subunit [K03117]
Sbal195_0426: Sec-independent protein translocase, TatC subunit [K03118]
